Degradation of the extracellular matrix

Organism: Gallus gallus
Source: Reactome R-GGA-1474228; GO: extracellular matrix disassembly (GO:0022617)

Inferred computationally, by protein orthology, from the curated human pathway; names of forms and residue numbers follow that pathway's proteins.

References, PMID: 7583637, 21087458, 12801404, 2164689, 21917992, 12730128, 16405877

Part of: Extracellular matrix organization
Sub-pathways:
- Collagen degradation
- Activation of Matrix Metalloproteinases

Steps (the source gives no order):

Step 1. Fibrillin 1, 2,(3) degradation by MMP2, 9, 12 and 13
Equation: Fibrillin 1,2,(3) => Cleaved fibrillin 1,2,(3)
Location: extracellular region
Enzyme or catalyst: MMP2,9,12,13, metalloendopeptidase activity (EC 3.4.24.-)
Where:
  Fibrillin 1,2,(3) = any of Fibrillin-1, Fibrillin-2, Fibrillin-3
  Cleaved fibrillin 1,2,(3) = any of Cleaved fibrillin-1, Cleaved fibrillin-2, Cleaved fibrillin-3
  MMP2,9,12,13 = any of MMP2(110-660), MMP12 (MMP10), MMP13, MMP9(107-707)
References, PMID: 22921888, 15837522, 14962672, 8120105, 21784848, 8076699, 10229672, 10386589

Step 2. Elastin degradation by elastin-degrading extracellular proteinases
Equation: Elastin => Cleaved elastin
Location: extracellular region
Enzyme or catalyst: MMP2,3,4,9,10,12, serine-type endopeptidase activity (EC 3.4.21.-)
Where:
  MMP2,3,4,9,10,12 = any of MMP2(110-660), MMP3(100-477) (MMP10), Homologues of MMP7(95-267), MMP9(107-707), MMP10, MMP12 (MMP10)
  Homologues of MMP7(95-267) = any of MMP7(95-267) (MMP13), MMP7(95-267) (MMP3)
References, PMID: 19010778, 6153274, 18334288, 20345904, 2550050, 7977651, 8226919, 1649600

Step 3. SCUBE1, SCUBE3 oligomerize
Equation: SCUBE1,SCUBE3 => SCUBE1,SCUBE3 polymer, SCUBE3 polymer
Location: plasma membrane
Where:
  SCUBE1,SCUBE3 = any of SCUBE1, SCUBE3
  SCUBE1,SCUBE3 polymer, SCUBE3 polymer = any of SCUBE3 polymer, SCUBE1,SCUBE3 polymer
References, PMID: 15234972

Step 4. Basigin binds Matrix metalloproteinase-1
Equation: BSG [plasma membrane] + MMP1(100-469) [extracellular region] => BSG:MMP1(100-469) [plasma membrane]
Where:
  BSG:MMP1(100-469) = complex of BSG, MMP1(100-469)
References, PMID: 10706100

Step 5. HTRA1 hydrolyzes ACAN (Aggrecan)
Equation: H2O + KS(2),C4S-ACAN => KS(2),C4S-ACAN(393-2530) + KS(2),C4S-ACAN(17-392)
Location: extracellular region
Enzyme or catalyst: HTRA1 trimer, serine-type endopeptidase activity (EC 3.4.21.-)
Where:
  KS(2),C4S-ACAN: with N4-(N-acetylamino)glucosyl-L-asparagine, O-xylosyl-L-serine
  KS(2),C4S-ACAN(393-2530): with N4-(N-acetylamino)glucosyl-L-asparagine, O-xylosyl-L-serine
  KS(2),C4S-ACAN(17-392): with N4-(N-acetylamino)glucosyl-L-asparagine, O-xylosyl-L-serine
  HTRA1 trimer = complex of 3 HTRA1
References, PMID: 9852107, 21297635, 19657146, 14973287

Step 6. Brevican degradation by MMP1, 2, 3, 7,8,10,13,19
Equation: C4S-BCAN => C4S-BCAN(361-911) + C4S-BCAN(23-360)
Location: extracellular region
Enzyme or catalyst: MMP1, 2, 3, 7,8,10,13,19, metalloendopeptidase activity (EC 3.4.24.-)
Where:
  C4S-BCAN: with O-xylosyl-L-serine
  C4S-BCAN(361-911): with O-xylosyl-L-serine
  C4S-BCAN(23-360): with O-xylosyl-L-serine
  MMP1, 2, 3, 7,8,10,13,19 = any of MMP1(100-469), MMP2(110-660), MMP3(100-477) (MMP10), Homologues of MMP7(95-267), MMP8 (MMP1), MMP10, MMP13
References, PMID: 8144512, 10801887, 10766023, 9502798, 20142769, 10986281, 16133547

Step 7. MMP binding by alpha2-macroglobulin
Equation: A2M tetramer + MMP1, 3, 13, (2, 7-12, 19) => Alpha 2-macroglobulin:MMP1, 3, 13, (2, 7-12, 19)
Location: extracellular region
Where:
  A2M tetramer = complex of 4 A2M (A2MB)
  MMP1, 3, 13, (2, 7-12, 19) = any of MMP1(100-469), MMP13, MMP3(100-477) (MMP10), MMP10, MMP11, MMP12 (MMP10), MMP2(110-660), Homologues of MMP7(95-267), MMP8 (MMP1), MMP9(107-707)
  Alpha 2-macroglobulin:MMP1, 3, 13, (2, 7-12, 19) = complex of A2M tetramer, MMP1, 3, 13, (2, 7-12, 19)
References, PMID: 7559647, 4201304, 9579544, 12235282, 10415727, 6176834, 1698775, 2470748, 16405877

Step 8. OPN (osteopontin) degradation by MMP3, MMP7
Equation: SPP1 => SPP1(?-314) + SPP1(17-?)
Location: extracellular region
Enzyme or catalyst: MMP3, MMP7, metalloendopeptidase activity (EC 3.4.24.-)
Where:
  MMP3, MMP7 = any of MMP3(100-477) (MMP10), Homologues of MMP7(95-267)
References, PMID: 1676261, 11375993

Step 9. E-cadherin degradation by ADAM10, ADAM15
Equation: CDH1(155-882):Ca2+ dimer => E-cadherin strand dimer fragment 155-700 + E-cadherin strand dimer fragment 701-882
Location: plasma membrane
Enzyme or catalyst: ADAM10, metalloendopeptidase activity (EC 3.4.24.-)
Where:
  CDH1(155-882):Ca2+ dimer = complex of 10 Ca2+, 2 CDH1(155-882)
  E-cadherin strand dimer fragment 155-700 = complex of 2 CDH1(155-700), 5 Ca2+
  E-cadherin strand dimer fragment 701-882 = complex of 5 Ca2+, 2 CDH1(701-882)
References, PMID: 12584255, 18434311, 17332331, 17354228, 11928810, 15519846, 12716934, 21422226, 15561586, 11112695, 12456712, 12393869, 16293110, 8058792, 2007622, 18726070, 15958533, 12600316, 11076937, 11964443, 8608588, 17093058, 11953314, 16564015

Step 10. MMP7 cleaves OPTC
Equation: OPTC => OPTC(88-114) + OPTC(33-87) + OPTC(115-332) + OPTC(20-32)
Location: extracellular region
Enzyme or catalyst: Homologues of MMP7(95-267), metalloendopeptidase activity (EC 3.4.24.-)
References, PMID: 23845380, 10749380, 24499526, 12951322, 10636917, 22534113, 22669977, 18164633

Step 11. Fibrillin-1 degradation by MMP14
Equation: Fibrillin-1 => Cleaved fibrillin-1
Location: extracellular region
Enzyme or catalyst: TMPRSS6 [plasma membrane], metalloendopeptidase activity (EC 3.4.24.-)
References, PMID: 15837522, 10229672

Step 12. Fibronectin degradation by ADAM8
Equation: Fibronectin matrix => Cleaved fibronectin matrix Ala(271)/Val(272)
Location: extracellular region
Enzyme or catalyst: ADAM8 [plasma membrane], serine-type endopeptidase activity (EC 3.4.21.-)
References, PMID: 19714641, 16948117

Step 13. Fibronectin degradation by MMP1, 3, 7, 12, 13, 19, CTSS
Equation: Fibronectin matrix => Cleaved fibronectin matrix
Location: extracellular region
Enzyme or catalyst: MMP1, 3, 7, 12, 13, 19, CTSS, serine-type endopeptidase activity (EC 3.4.21.-)
Where:
  MMP1, 3, 7, 12, 13, 19, CTSS = any of MMP1(100-469), MMP12 (MMP10), MMP13, MMP3(100-477) (MMP10), Homologues of MMP7(95-267), CTSS
References, PMID: 16825321, 7547873, 9115292, 22159414, 9065415, 7589259, 2253219, 11867643, 12388756, 2548603, 8408046, 2930500, 2550050, 15563605, 10809722

Step 14. Elastin degradation by MMP14
Equation: Elastin => Cleaved elastin
Location: extracellular region
Enzyme or catalyst: TMPRSS6 [plasma membrane], metalloendopeptidase activity (EC 3.4.24.-)
References, PMID: 19010778

Step 15. Fibrillin-1 degradation by MMP3, CTSK, CTSL2
Equation: Fibrillin-1 => Cleaved fibrillin-1
Location: extracellular region
Enzyme or catalyst: MMP3, CTSK, CTSL2, serine-type endopeptidase activity (EC 3.4.21.-)
Where:
  MMP3, CTSK, CTSL2 = any of CTSK, MMP3(100-477) (MMP10), CTSV (CTSL)(114-334)
References, PMID: 21784848, 10229672

Step 16. MMP2 cleaves OPTC
Equation: OPTC => OPTC(88-114) + OPTC(115-332) + OPTC(20-87)
Location: extracellular region
Enzyme or catalyst: MMP2(110-660), metalloendopeptidase activity (EC 3.4.24.-)
References, PMID: 23845380, 10749380, 24499526, 12951322, 10636917, 22534113, 22669977, 18164633

Step 17. DCN (decorin) degradation by MMP14
Equation: DCN => DCN(?-359) + DCN(31-?)
Location: extracellular region
Enzyme or catalyst: TMPRSS6 [plasma membrane], metalloendopeptidase activity (EC 3.4.24.-)
References, PMID: 19571574

Step 18. MMP2, MMP7, MMP9 bind CD44
Equation: MMP2, MMP7, MMP9 [extracellular region] + CD44 [plasma membrane] => CD44:MMP2, MMP7, MMP9 [plasma membrane]
Where:
  MMP2, MMP7, MMP9 = any of MMP2(110-660), Homologues of MMP7(95-267), MMP9(107-707)
  CD44:MMP2, MMP7, MMP9 = complex of MMP2, MMP7, MMP9, CD44
References, PMID: 11825873, 28564597, 10652271, 17912438, 1707285, 16380641, 35406619, 11872628, 16631740

Step 19. DCN is cleaved by MMP2, 3 and 7
Equation: DCN => DCN(?-359) + DCN(31-?)
Location: extracellular region
Enzyme or catalyst: MMP2, MMP3, MMP7, metalloendopeptidase activity (EC 3.4.24.-)
Where:
  MMP2, MMP3, MMP7 = any of MMP2(110-660), MMP3(100-477) (MMP10), Homologues of MMP7(95-267)
References, PMID: 21789315, 11102752, 10913155, 9148753, 6439184, 9252349, 9988678, 1544908

Step 20. MMP2, MMP9 cleave SCUBE3
Equation: SCUBE3 => SCUBE3(?-993) + SCUBE3(21-?)
Location: plasma membrane
Enzyme or catalyst: MMP2, MMP9 [extracellular region], metalloendopeptidase activity (EC 3.4.24.-)
Where:
  MMP2, MMP9 = any of MMP9(107-707), MMP2(110-660)
References, PMID: 15234972, 27815347, 21441952, 23420440, 17442284

Step 21. MMP13 cleaves OPTC
Equation: OPTC => OPTC(20-114) + OPTC(115-332)
Location: extracellular region
Enzyme or catalyst: MMP13, metalloendopeptidase activity (EC 3.4.24.-)
References, PMID: 23845380, 10749380, 24499526, 12951322, 10636917, 22534113, 22669977, 18164633

Step 22. E-cadherin degradation by MMP9, KLK7
Equation: CDH1(155-882):Ca2+ dimer => E-cadherin strand dimer fragment 155-700 + E-cadherin strand dimer fragment 701-882
Location: plasma membrane
Enzyme or catalyst: MMP9, KLK7 [extracellular region], metalloendopeptidase activity (EC 3.4.24.-)
Where:
  MMP9, KLK7 = any of MMP9(107-707), LOC101750376(30-253)
References, PMID: 12584255, 18434311, 17332331, 17354228, 11928810, 15519846, 12716934, 21422226, 15561586, 11112695, 12456712, 12393869, 16293110, 8058792, 2007622, 18726070, 12600316, 15958533, 11076937, 11964443, 8608588, 17093058, 11953314, 16564015

Step 23. Brevican degradation by ADAMTS4, ADAMTS5
Equation: C4S-BCAN => C4S-BCAN(23-395) + C4S-BCAN(396-911)
Location: extracellular region
Enzyme or catalyst: ADAMTS4, ADAMTS5, metalloendopeptidase activity (EC 3.4.24.-)
Where:
  C4S-BCAN(23-395): with O-xylosyl-L-serine
  C4S-BCAN(396-911): with O-xylosyl-L-serine
  ADAMTS4, ADAMTS5 = any of ADAMTS4, ADAMTS5
References, PMID: 8144512, 10801887, 10766023, 9502798, 20142769, 10986281, 16133547

Genes (sub-pathways included) (50): A2MB, ACAN, ADAM10, ADAM8, ADAMTS4, ADAMTS5, BCAN, BSG, CD44, CDH1, COL12A1, COL16A1, COL18A1, COL19A1, COL25A1, CTSB, CTSD, CTSK, CTSL, CTSS, DCN, FURIN, HTRA1, KLKB1, LOC101747522, LOC101750376, LOC107051160, LOC107054567, LOC121106428, LOC121106429, LOC121107389, MMP1, MMP10, MMP11, MMP13, MMP15, MMP16, MMP17, MMP2, MMP24, MMP3, MMP9, OPTC, PHYKPL, PLG, PRSS2, SCUBE1, SCUBE3, SPP1, TMPRSS6